# Porphyrin metabolism - Homoserinibacter sp. YIM 151385
KEGG pathway hom00860
Organism: Homoserinibacter sp. YIM 151385 (Prokaryotes > Bacteria > Actinomycetota > Homoserinibacter)
Derived from the reference map by orthology, which does not show that the pathway is active here.
Class: Metabolism > Metabolism of cofactors and vitamins

Porphyrins are a group of chemical compounds with the backbone ring structure consisting of four linked pyrrole units. Metal complexes of porphyrins, as well as those of corrinoids with the one-carbon shorter ring structure, play important biological roles. They include iron-containing heme, magnesium-containing chlorophyll, nickel-containing coenzyme F430 and cobalt-containing cobamide (such as vitamin B12 coenzyme) as shown in this map.

[Heme biosynthesis, plants and bacteria, glutamate => heme (module M00121, partly present)]
1) L-Glutamate => L-Glutamyl-tRNA(Glu). tRNA(Glu) + L-Glutamate + ATP <=> L-Glutamyl-tRNA(Glu) + Diphosphate + AMP (R05578, EC 6.1.1.17). Catalysed by glutamyl-tRNA synthetase: gltX (OF852_06735).
2) L-Glutamyl-tRNA(Glu) => (S)-4-Amino-5-oxopentanoate. Reaction R04109. No gene is listed for this step.
3) (S)-4-Amino-5-oxopentanoate => 5-Aminolevulinate. 5-Aminolevulinate <=> (S)-4-Amino-5-oxopentanoate (R02272, EC 5.4.3.8). Catalysed by glutamate-1-semialdehyde 2,1-aminomutase: OF852_01670, hemL (OF852_09600).
4) 5-Aminolevulinate => Porphobilinogen. 2 5-Aminolevulinate <=> Porphobilinogen + 2 H2O (R00036, EC 4.2.1.24). Catalysed by porphobilinogen synthase: hemB (OF852_09605).
5) Porphobilinogen => Hydroxymethylbilane. 4 Porphobilinogen + H2O <=> Hydroxymethylbilane + 4 Ammonia (R00084, EC 2.5.1.61). Catalysed by hydroxymethylbilane synthase: hemC (OF852_09615).
6) Hydroxymethylbilane => Uroporphyrinogen III. Reaction R03165. No gene is listed for this step.
7) Uroporphyrinogen III => Coproporphyrinogen III. Uroporphyrinogen III <=> Coproporphyrinogen III + 4 CO2 (R03197, EC 4.1.1.37). Catalysed by uroporphyrinogen decarboxylase: hemE (OF852_09655).
8) Coproporphyrinogen III => Protoporphyrinogen IX. Reaction R03220 or R06895. No gene is listed for this step.
9) Protoporphyrinogen IX => Protoporphyrin. Reaction R03222 or R09489 or R12605. No gene is listed for this step.
10) Protoporphyrin => Heme. Protoporphyrin + Fe2+ <=> Heme + 2 H+ (R00310, EC 4.98.1.1). Catalysed by protoporphyrin/coproporphyrin ferrochelatase: OF852_09620.

[Further reactions]
Coproporphyrin III => Fe-coproporphyrin III. Fe-coproporphyrin III + 2 H+ <=> Coproporphyrin III + Fe2+ (R11329, EC 4.99.1.9). Catalysed by protoporphyrin/coproporphyrin ferrochelatase: OF852_09620.
Uroporphyrinogen I => Coproporphyrinogen I. Uroporphyrinogen I <=> Coproporphyrinogen I + 4 CO2 (R04972, EC 4.1.1.37). Catalysed by uroporphyrinogen decarboxylase: hemE.
Heme => Heme O. Heme + H2O + trans,trans-Farnesyl diphosphate <=> Heme O + Diphosphate (R07411, EC 2.5.1.141). Catalysed by heme o synthase: OF852_03130.
Heme O => Heme A. Heme O + H2O + 2 Acceptor <=> Heme A + 2 Reduced acceptor (R07412, EC 1.17.99.9). Catalysed by heme a synthase: OF852_03125.
Heme => Biliverdin + Fe2+. Heme + 6 Reduced ferredoxin + 3 Oxygen + 6 H+ <=> Biliverdin + Fe2+ + CO + 6 Oxidized ferredoxin + 3 H2O (R11579, EC 1.14.15.20). Catalysed by heme oxygenase (biliverdin-producing, ferredoxin): OF852_09000.

[Compounds on the reference map, across all species]
L-Glutamate; Heme; Glycine; L-Threonine; Cobamide coenzyme; 5-Aminolevulinate; Bilirubin; Biliverdin; Cytochrome c; Cob(II)alamin; Siroheme; Cob(I)alamin; Porphobilinogen; Aquacob(III)alamin; Hydroxymethylbilane; Uroporphyrinogen III; Protoporphyrinogen IX; Hemoglobin; Chlorophyllide; Protoporphyrin; Precorrin 2; Uroporphyrin III; 4,5-Dioxopentanoate; Cyanocobalamin; Protochlorophyllide; L-Glutamyl-tRNA(Glu); Transferrin[Fe(II)]2; Dimethylbenzimidazole; Transferrin[Fe(III)]2; (R)-1-Aminopropan-2-ol; Coproporphyrinogen III; Aminoimidazole ribotide; Magnesium protoporphyrin; (S)-4-Amino-5-oxopentanoate; D-1-Aminopropan-2-ol O-phosphate; Magnesium protoporphyrin monomethyl ester; N1-(5-Phospho-alpha-D-ribosyl)-5,6-dimethylbenzimidazole; Chlorophyll a; Chlorophyll b; Uroporphyrinogen I; Uroporphyrin I; Coproporphyrinogen I; Coproporphyrin I; Coproporphyrin III; Precorrin 3A; Cobyrinate; Cobinamide; alpha-Ribazole; Coenzyme F430; Sirohydrochlorin; Apoferritin; Apotransferrin; Oxyhemoglobin; Myoglobin; Cytochrome a; Catalase; Peroxidase; (3Z)-Phycocyanobilin; Bilirubin beta-diglucuronide; L-Urobilinogen; I-Urobilinogen; D-Urobilinogen; L-Urobilin; Urobilin; D-Urobilin; Pheophytin a; Bacteriopheophytin; (3Z)-Phycoerythrobilin; (3Z)-Phytochromobilin; Precorrin 6Y; Precorrin 6X; Hydrogenobyrinate; Precorrin 3B; Precorrin 4; Precorrin 8X; Precorrin 5; Hydrogenobyrinate a,c diamide; Cob(II)yrinate a,c diamide; Cob(I)yrinate a,c diamide; Adenosyl cobyrinate a,c diamide; Adenosyl cobyrinate hexaamide; Adenosyl cobinamide; Adenosyl cobinamide phosphate; Adenosine-GDP-cobinamide; Bacteriochlorophyll a; Bacteriochlorophyll b; Cobalt-sirohydrochlorin; Cobalt-precorrin 4; Cobalt-precorrin 6; Cobalt-dihydro-precorrin 6; Cobalt-precorrin 8; 15,16-Dihydrobiliverdin; 13(1)-Hydroxy-magnesium-protoporphyrin IX 13-monomethyl ester; 13(1)-Oxo-magnesium-protoporphyrin IX 13-monomethyl ester; Divinylprotochlorophyllide; Divinyl chlorophyllide a; Divinylchlorophyll a; Zn-Bacteriochlorophyll a; L-Threonine O-3-phosphate; Fe2+; Fe3+; Heme A; Heme O; Cobalt-precorrin 5A; Cobalt-precorrin 5B; Cobalt-precorrin 7; 7(1)-Hydroxychlorophyllide a; Chlorophyllide b; Cobalt-factor III; Pheophorbide a; Red chlorophyll catabolite; Pyropheophorbide a; Primary fluorescent chlorophyll catabolite; 7(1)-Hydroxychlorophyll a; 3-Vinylbacteriochlorophyllide a; 3-Hydroxyethylbacteriochlorophyllide a; 3-Hydroxyethylchlorophyllide a; Bacteriochlorophyllide a; Bacteriochlorophyllide b; 8-Ethyl-12-methyl-3-vinylbacteriochlorophyllide d; Bacteriochlorophyllide d; Bacteriochlorophyllide c; Bacteriochlorophyll d; Bacteriochlorophyll c; Ferritin; 5-Oxo-delta-bilirubin; Geranylgeranyl bacteriochlorophyllide a; Fe-coproporphyrin III; 8,12-Diethyl-3-vinylbacteriochlorophyllide d; 12-Ethyl-8-propyl-3-vinylbacteriochlorophyllide d; 12-Ethyl-8-isobutyl-3-vinylbacteriochlorophyllide d; 8-Ethyl-12-methylbacteriochlorophyllide d; 8,12-Diethylbacteriochlorophyllide d; 12-Ethyl-8-propylbacteriochlorophyllide d; 12-Ethyl-8-isobutylbacteriochlorophyllide d; Geranylgeranyl bacteriochlorophyllide b; Nickel-sirohydrochlorin; Nickel-sirohydrochlorin a,c-diamide; 15,17(3)-Seco-F430-17(3)-acid; Bacteriochlorophyllide e; Biliverdin-IX-delta; Biliverdin-IX-beta; 5-Hydroxybenzimidazole; 12,18-Didecarboxysiroheme; Dihydro-heme d1; Heme d1; 5-Methoxybenzimidazole; 5-Methoxy-6-methylbenzimidazole

[Related pathways]
Purine metabolism; Alanine, aspartate and glutamate metabolism; Glycine, serine and threonine metabolism; Riboflavin metabolism
